Pathway: Sulfur metabolism - Pseudomonas beijingensis
KEGG pathway pbej00920
Organism: Pseudomonas beijingensis (Prokaryotes > Bacteria > other Gammaproteobacteria > Pseudomonas)
Derived from the reference map by orthology, which does not show that the pathway is active here.
Only part of this genome's gene assignments is listed here.
Class: Metabolism > Energy metabolism

Assimilatory sulfate reduction, sulfate => H2S (module M00176, complete in this genome)
1. Sulfate <=> Adenylyl sulfate. ATP + Sulfate <=> Diphosphate + Adenylyl sulfate (R00529, EC 2.7.7.4). Catalysed by bifunctional enzyme CysN/CysC: cysN (PSH84_01210); sulfate adenylyltransferase subunit 2: cysD (PSH84_01205).
2. Adenylyl sulfate => 3'-Phosphoadenylyl sulfate. ATP + Adenylyl sulfate <=> ADP + 3'-Phosphoadenylyl sulfate (R00509, EC 2.7.1.25). Catalysed by adenylylsulfate kinase: cysC (PSH84_07235); bifunctional enzyme CysN/CysC: cysN.
3. 3'-Phosphoadenylyl sulfate => Sulfite. Reaction R02021.
4. Sulfite <=> Hydrogen sulfide. Hydrogen sulfide + 3 NADP+ + 3 H2O <=> Sulfite + 3 NADPH + 3 H+ (R00858, EC 1.8.1.2). Catalysed by sulfite reductase (NADPH) flavoprotein alpha-component: PSH84_08895.

Cysteine biosynthesis, serine => cysteine (module M00021, complete in this genome)
1. L-Serine => O-Acetyl-L-serine. L-Serine + Acetyl-CoA <=> O-Acetyl-L-serine + CoA (R00586, EC 2.3.1.30). Catalysed by serine O-acetyltransferase: cysE (PSH84_09590).
2. O-Acetyl-L-serine + Hydrogen sulfide => L-Cysteine. O-Acetyl-L-serine + Hydrogen sulfide <=> L-Cysteine + Acetate (R00897, EC 2.5.1.47). Catalysed by cysteine synthase: PSH84_10840.

Further reactions
* 3-(Methylthio)propanoyl-CoA => 3-(Methylthio)acryloyl-CoA. 3-(Methylthio)propanoyl-CoA + Acceptor <=> 3-(Methylthio)acryloyl-CoA + Reduced acceptor (R11130, EC 1.3.99.41). Catalysed by 3-(methylsulfanyl)propanoyl-CoA dehydrogenase: PSH84_26020.
* 3'-Phosphoadenylyl sulfate => Adenylyl sulfate. 3'-Phosphoadenylyl sulfate + H2O <=> Adenylyl sulfate + Orthophosphate (R00508, EC 3.1.3.7). Catalysed by 3'(2'), 5'-bisphosphate nucleotidase: cysQ (PSH84_06110).
* O-Succinyl-L-homoserine + Hydrogen sulfide => Succinate + L-Homocysteine. O-Succinyl-L-homoserine + Hydrogen sulfide <=> L-Homocysteine + Succinate (R01288, EC 2.5.1.48, 2.5.1.-). Catalysed by cystathionine gamma-synthase: PSH84_25085; O-succinylhomoserine sulfhydrylase: PSH84_23470.
* L-Homocysteine => Hydrogen sulfide. L-Homocysteine + H2O <=> Hydrogen sulfide + Ammonia + 2-Oxobutanoate (R01283, EC 4.4.1.2). Catalysed by cystathionine gamma-lyase / homocysteine desulfhydrase: PSH84_04400.
* Thiosulfate => Sulfite. Thiosulfate + Cyanide ion <=> Sulfite + Thiocyanate (R01931, EC 2.8.1.1). Catalysed by thiosulfate sulfurtransferase: glpE (PSH84_25875).
* Taurine => Sulfite. Taurine + 2-Oxoglutarate + Oxygen <=> Sulfite + Aminoacetaldehyde + Succinate + CO2 (R05320, EC 1.14.11.17). Catalysed by taurine dioxygenase: tauD (PSH84_05970).
* Alkanesulfonate => Sulfite. Alkanesulfonate + Reduced FMN + Oxygen <=> Aldehyde + FMN + Sulfite + H2O (R07210, EC 1.14.14.5). Catalysed by FMN reductase: msuE (PSH84_20445), ssuE (PSH84_27260); alkanesulfonate monooxygenase: ssuD (PSH84_27250).
* Dimethyl sulfone => Methanesulfonic acid. Dimethyl sulfone + 2 Reduced FMN + 2 Oxygen <=> Methanesulfonic acid + Formaldehyde + 2 FMN + 2 H2O (R10203, EC 1.14.14.35). Catalysed by dimethylsulfone monooxygenase: sfnG (PSH84_20440).
* Methanesulfonic acid => Sulfite. Methanesulfonic acid + Reduced FMN + Oxygen <=> FMN + Sulfite + H2O + Formaldehyde (R10206, EC 1.14.14.34, 1.14.14.5). Catalysed by FMN reductase: msuE, ssuE; alkanesulfonate monooxygenase: ssuD.

Other genes on the map
* cysT (PSH84_05500): sulfate/thiosulfate transport system permease protein [K02046]
* tauB (PSH84_05980): taurine transport system ATP-binding protein [K10831; EC 7.6.2.7]
* tauA (PSH84_05985): taurine transport system substrate-binding protein [K15551]
* PSH84_27255: sulfonate ABC transporter substrate-binding protein [K15553]
* PSH84_05495: sulfate ABC transporter substrate-binding protein [K23163]

Modules complete in this genome
* Cysteine biosynthesis, serine => cysteine (M00021)
* Assimilatory sulfate reduction, sulfate => H2S (M00176)
